Trehalose biosynthesis in Phenylobacterium deserti

Class: Glycan biosynthesis. Proteins placed by automatic annotation (unreviewed entries).

Member: trehalose-phosphatase (EC 3.1.3.12). Genes: otsB (DJ018_06250, A0A328AR77)
  alpha,alpha-trehalose 6-phosphate + H2O = alpha,alpha-trehalose + phosphate [RHEA:23420]
Other members. Genes: treZ (DJ018_13855, A0A328AH91)
